One subsystem of Gut microbiome atlas model msp_1996, a genome-scale metabolic model of unclassified Candidatus Gastranaerophilales (metagenomic species pangenome msp_1996): 16 reactions.
The model file names no subsystems; reactions are grouped by the subsystem or pathway that their identifiers have in BiGG, VMH, KEGG or MetaCyc, so a group may be only a fragment of its pathway.

- ATP + H+ + L-Tyrosine + tRNA(Tyr) -> PPi + AMP + L-Tyrosyl-tRNA(Tyr) in the cytosol. L-Tyrosine:tRNA(Tyr) ligase (AMP-forming) (EC 6.1.1.1), no gene assigned.
- ATP + L-Alanine + H+ + tRNA(Ala) -> PPi + AMP + L-Alanyl-tRNA in the cytosol. L-Alanine:tRNA(Ala) ligase (AMP-forming) (EC 6.1.1.7), no gene assigned.
- ATP + L-Arginine + H+ + tRNA(Arg) -> PPi + AMP + L-Arginyl-tRNA in the cytosol. L-Arginine:tRNA(Arg) ligase (AMP-forming) (EC 6.1.1.19), no gene assigned.
- ATP + H+ + L-Cysteine + tRNA(Cys) -> PPi + AMP + L-Cysteinyl-tRNA(Cys) in the cytosol. L-Cysteine:tRNA(Cys) ligase (AMP-forming) (EC 6.1.1.16), no gene assigned.
- ATP + Glycine + H+ + tRNA(Gly) -> PPi + AMP + Glycyl-tRNA(Gly) in the cytosol. Glycine:tRNA(Gly) ligase (AMP-forming) (EC 6.1.1.14), no gene assigned.
- ATP + H+ + L-Histidine + tRNA(His) -> PPi + AMP + L-Histidyl-tRNA(His) in the cytosol. L-Histidine:tRNA(His) ligase (AMP-forming) (EC 6.1.1.21), no gene assigned.
- ATP + H+ + L-Isoleucine + tRNA(Ile) -> PPi + AMP + L-Isoleucyl-tRNA(Ile) in the cytosol. L-Isoleucine:tRNA(Ile) ligase (AMP-forming) (EC 6.1.1.5), no gene assigned.
- ATP + H+ + L-Leucine + tRNA(Leu) -> PPi + AMP + L-Leucyl-tRNA in the cytosol. L-Leucine:tRNA(Leu) ligase (AMP-forming) (EC 6.1.1.4), no gene assigned.
- ATP + L-Methionine + H+ + tRNA(Met) -> PPi + AMP + L-Methionyl-tRNA in the cytosol. L-Methionine:tRNAMet ligase (AMP-forming) (EC 6.1.1.10), no gene assigned.
- ATP + L-Phenylalanine + H+ + tRNA(Phe) -> PPi + AMP + L-Phenylalanyl-tRNA(Phe) in the cytosol. L-Phenylalanine:tRNA(Ala) ligase (AMP-forming) (EC 6.1.1.20), no gene assigned.
- ATP + H+ + L-Proline + tRNA(Pro) -> PPi + AMP + L-Prolyl-tRNA(Pro) in the cytosol. L-Proline:tRNA(Pro) ligase (AMP-forming) (EC 6.1.1.15), no gene assigned.
- ATP + L-Serine + tRNA(Ser) -> PPi + AMP + L-Seryl-tRNA(Ser) in the cytosol. L-Serine:tRNA(Ser) ligase (AMP-forming) (EC 6.1.1.11), no gene assigned.
- ATP + L-Threonine + tRNA(Thr) -> PPi + AMP + L-Threonyl-tRNA(Thr) in the cytosol. L-Threonine:tRNA(Thr) ligase (AMP-forming) (EC 6.1.1.3), no gene assigned.
- ATP + L-Tryptophan + H+ + tRNA(Trp) -> PPi + AMP + L-Tryptophanyl-tRNA(Trp) in the cytosol. L-Tryptophan -tRNA(Trp) ligase (AMP-forming) (EC 6.1.1.2), no gene assigned.
- ATP + H+ + L-Valine + tRNA(Val) -> PPi + AMP + L-Valyl-tRNA(Val) in the cytosol. L-Valine:tRNAVal ligase (AMP-forming) (EC 6.1.1.9), no gene assigned.
- ATP + L-Aspartate + H+ + tRNA(Asp) -> PPi + AMP + L-Aspartyl-tRNA(Asp) in the cytosol. L-Aspartate:tRNA(Asp) ligase (AMP-forming) (EC 6.1.1.12, 6.1.1.23), no gene assigned.

Subsystem: Aminoacyl-tRNA biosynthesis